Protoheme biosynthesis in Ketogulonicigenium vulgare WSH-001

Class: Porphyrin-containing compound metabolism. Proteins placed by automatic annotation (unreviewed entries).

Sub-pathway: protoheme from protoporphyrin-IX
Step 1 of 1: protoporphyrin ferrochelatase (EC 4.98.1.1); coproporphyrin ferrochelatase (EC 4.99.1.9). Genes: hemH (KVU_2226, F9Y668)
  heme b + 2 H(+) = protoporphyrin IX + Fe(2+) [RHEA:22584]
  Fe-coproporphyrin III + 2 H(+) = coproporphyrin III + Fe(2+) [RHEA:49572]
